# 5 > 1 > 9 > 5 > 4

Organism: Solanum tuberosum
Source: MapMan bin assignment (Mercator4 v7, UniTato)

Genes assigned to this bin (3):
- Soltu.DM.03G024520
- Soltu.DM.03G024530
- Soltu.DM.03G024540

Identifier: 5.1.9.5.4
Parent bin: Lipid metabolism > fatty acid metabolism > fatty acid degradation > glyoxylate cycle
